Pathway: Pantothenate and CoA biosynthesis - Parabacteroides absconsus
KEGG pathway pabc00770
Organism: Parabacteroides absconsus (Prokaryotes > Bacteria > Bacteroidota > Parabacteroides)
Projected from a reference pathway through KEGG orthologs, so not all of it need apply to this organism.
Only part of this genome's gene assignments is listed here.
Class: Metabolism > Metabolism of cofactors and vitamins

Coenzyme A biosynthesis, pantothenate => CoA (module M00120, complete in this genome)
1) Pantothenate => D-4'-Phosphopantothenate. ATP + Pantothenate <=> ADP + D-4'-Phosphopantothenate (R03018, EC 2.7.1.33). Catalysed by type II pantothenate kinase: coaW (NEE14_001110).
2) D-4'-Phosphopantothenate => (R)-4'-Phosphopantothenoyl-L-cysteine. Reaction R04230 or R04231.
3) (R)-4'-Phosphopantothenoyl-L-cysteine => Pantetheine 4'-phosphate. Reaction R03269.
4) Pantetheine 4'-phosphate <=> Dephospho-CoA. ATP + Pantetheine 4'-phosphate <=> Diphosphate + Dephospho-CoA (R03035, EC 2.7.7.3). Catalysed by pantetheine-phosphate adenylyltransferase: coaD (NEE14_011280).
5) Dephospho-CoA => CoA. ATP + Dephospho-CoA <=> ADP + CoA (R00130, EC 2.7.1.24). Catalysed by dephospho-CoA kinase: coaE (NEE14_006770).

Pantothenate biosynthesis, valine/L-aspartate => pantothenate (module M00119, partly present)
1) L-Valine <=> 3-Methyl-2-oxobutanoic acid. Reaction R01214.
2) 3-Methyl-2-oxobutanoic acid => 2-Dehydropantoate. 5,10-Methylenetetrahydrofolate + 3-Methyl-2-oxobutanoic acid + H2O <=> Tetrahydrofolate + 2-Dehydropantoate (R01226, EC 2.1.2.11). Catalysed by 3-methyl-2-oxobutanoate hydroxymethyltransferase: panB (NEE14_003510).
3) 2-Dehydropantoate <=> (R)-Pantoate. Reaction R02472.
4) New starting compound: L-Aspartate => beta-Alanine. L-Aspartate <=> beta-Alanine + CO2 (R00489, EC 4.1.1.11). Catalysed by aspartate 1-decarboxylase: panD (NEE14_000890).
5) (R)-Pantoate + beta-Alanine => Pantothenate. ATP + (R)-Pantoate + beta-Alanine <=> AMP + Diphosphate + Pantothenate (R02473, EC 6.3.2.1). Catalysed by pantoate--beta-alanine ligase: panC (NEE14_000885).

Further reactions
Pyruvate => (S)-2-Acetolactate. (S)-2-Acetolactate + CO2 <=> 2 Pyruvate (R00226, EC 2.2.1.6). Catalysed by acetolactate synthase I/II/III large subunit: ilvB (NEE14_015735); acetolactate synthase I/III small subunit: ilvN (NEE14_015740).
(S)-2-Acetolactate => (R)-2,3-Dihydroxy-3-methylbutanoate. (R)-2,3-Dihydroxy-3-methylbutanoate + NADP+ <=> (S)-2-Acetolactate + NADPH + H+ (R04439, EC 1.1.1.86). Catalysed by ketol-acid reductoisomerase: ilvC (NEE14_015750).
(R)-2,3-Dihydroxy-3-methylbutanoate => 3-Methyl-2-oxobutanoic acid. (R)-2,3-Dihydroxy-3-methylbutanoate <=> 3-Methyl-2-oxobutanoic acid + H2O (R04441, EC 4.2.1.9). Catalysed by dihydroxy-acid dehydratase: ilvD (NEE14_015730).
Pantetheine => Pantetheine 4'-phosphate. ATP + Pantetheine <=> ADP + Pantetheine 4'-phosphate (R02971, EC 2.7.1.33). Catalysed by type II pantothenate kinase: coaW.
N-((R)-Pantothenoyl)-L-cysteine => (R)-4'-Phosphopantothenoyl-L-cysteine. ATP + N-((R)-Pantothenoyl)-L-cysteine <=> ADP + (R)-4'-Phosphopantothenoyl-L-cysteine (R04391, EC 2.7.1.33). Catalysed by type II pantothenate kinase: coaW.

Modules complete in this genome
Valine/isoleucine biosynthesis, pyruvate => valine / 2-oxobutanoate => isoleucine (M00019)
Coenzyme A biosynthesis, pantothenate => CoA (M00120)
